Regulon: Vang03g02210 targets
Species: Vigna angularis
Database: PlantRegMap
Method: promoter scan with the factor's binding motif, no further support

Genes with the motif in their promoter (439):
Vang0259s00120, Vang03g16170, Vang0548s00020, Vang0032ss02030, Vang02g04510, Vang02g04270, Vang06g14790, Vang10g03160, Vang05g10200, Vang06g13100, Vang09g06310, Vang02g08280, Vang08g04560, Vang05g02740, Vang07g01360, Vang07g03240, Vang0149s00250, Vang08g02430, Vang03g01810, Vang03g17270, Vang0364s00110, Vang0087s00160, Vang01g08370, Vang0954s00010, Vang0021ss00180,
Vang0300s00040, Vang0623s00160, Vang06g25070, Vang11g13410, Vang11g09080, Vang05g09220, Vang0041ss00730, Vang0788s00030, Vang0057ss01340, Vang01g06770, Vang0039ss01110, Vang0300s00060, Vang02g09640, Vang03g03800, Vang11g02910, Vang0109s00470, Vang09g02670, Vang05g01760, Vang0087s00150, Vang02g00670, Vang04g00180, Vang0179s00210, Vang02g12400, Vang11g03880, Vang0476s00050,
Vang1445s00010, Vang0033ss01180, Vang02g06180, Vang06g01110, Vang0200s00280, Vang0318s00020, Vang0148s00320, Vang06g13080, Vang05g03870, Vang0027ss00500, Vang02g11760, Vang08g02250, Vang04g10600, Vang05g09920, Vang05g08240, Vang0723s00030, Vang11g07490, Vang03g07450, Vang0010ss03210, Vang0304s00150, Vang0010ss02280, Vang0026ss00670, Vang04g16360, Vang07g00540, Vang0148s00300,
Vang09g08840, Vang0632s00020, Vang0010ss01570, Vang02g04240, Vang03g06250, Vang0772s00030, Vang0614s00030, Vang0039ss00670, Vang0774s00080, Vang06g19060, Vang10g00690, Vang0062ss00750, Vang0176s00250, Vang06g15450, Vang0336s00170, Vang11g08200, Vang11g07880, Vang07g07530, Vang0346s00090, Vang0013ss00020, Vang02g08770, Vang06g04550, Vang0796s00030, Vang11g16460, Vang0367s00050,
Vang01g12550, Vang0010ss01270, Vang0465s00070, Vang04g12550, Vang07g05160, Vang0276s00040, Vang0033ss01390, Vang10g01390, Vang02g12980, Vang0062ss00210, Vang11g10350, Vang0712s00070, Vang01g03840, Vang0788s00080, Vang10g00910, Vang03g09720, Vang0051s00270, Vang01g01790, Vang10g04450, Vang04g10360, Vang0087s00070, Vang03g04350, Vang0206s00130, Vang0589s00030, Vang09g06730,
Vang0010ss01260, Vang06g04360, Vang0393s00060, Vang06g22660, Vang01g10190, Vang0190s00290, Vang0674s00040, Vang0189s00270, Vang11g16020, Vang04g03700, Vang01g12340, Vang0438s00070, Vang1575s00010, Vang04g14970, Vang08g03170, Vang0335s00020, Vang0387s00080, Vang05g07720, Vang04g16400, Vang0022ss04860, Vang02g10890, Vang0330s00040, Vang0522s00060, Vang10g01680, Vang03g11620,
Vang03g12130, Vang05g00640, Vang05g07270, Vang11g12000, Vang0045ss00850, Vang03g08510, Vang0002ss01110, Vang02g06750, Vang06g05030, Vang0010ss02810, Vang1880s00010, Vang03g11370, Vang04g13770, Vang01g07670, Vang0057ss00860, Vang0103s00280, Vang03g14420, Vang06g04380, Vang04g05480, Vang0200s00240, Vang02g11480, Vang06g19090, Vang11g00700, Vang11g15180, Vang05g04580,
Vang04g17200, Vang11g11860, Vang04g10920, Vang08g04080, Vang04g03610, Vang0534s00040, Vang0022ss01510, Vang0711s00030, Vang03g06010, Vang07g07910, Vang0159s00160, Vang10g01220, Vang02g04090, Vang02g08350, Vang0148s00130, Vang06g07990, Vang0408s00070, Vang08g05030, Vang0033ss01810, Vang0376s00040, Vang0260s00160, Vang0961s00050, Vang0236s00230, Vang0069ss01940, Vang0032ss02470,
Vang08g05140, Vang0032ss01460, Vang03g15410, Vang04g00650, Vang02g10270, Vang03g10850, Vang0323s00130, Vang0010ss01800, Vang1225s00010, Vang04g01720, Vang02g11250, Vang1439s00010, Vang0816s00030, Vang0388s00040, Vang0268s00250, Vang04g00280, Vang0045ss01800, Vang11g05860, Vang06g08880, Vang0022ss00350, Vang0567s00050, Vang06g01860, Vang0065s00490, Vang02g12030, Vang04g07250,
Vang06g26010, Vang06g03360, Vang05g05340, Vang11g09650, Vang03g15390, Vang0750s00020, Vang0053ss00240, Vang11g14220, Vang02g00590, Vang0022ss01600, Vang06g04700, Vang10g01630, Vang05g03200, Vang03g03340, Vang06g11770, Vang01g00920, Vang0121s00470, Vang0134s00060, Vang0395s00050, Vang03g07880, Vang11g09460, Vang06g20060, Vang01g09410, Vang0660s00030, Vang11g13610,
Vang0017s00500, Vang10g03850, Vang01g09920, Vang06g21130, Vang03g03490, Vang05g00660, Vang0022ss04620, Vang0004ss00120, Vang04g04660, Vang0021ss02130, Vang04g08930, Vang0564s00020, Vang01g13120, Vang0087s00190, Vang05g09940, Vang0323s00010, Vang01g03630, Vang0022ss01880, Vang0710s00080, Vang11g00200, Vang06g19780, Vang03g04050, Vang0076s00500, Vang10g03300, Vang0273s00200,
Vang04g08480, Vang0041ss00100, Vang08g06740, Vang0033ss00090, Vang0021ss00980, Vang11g14170, Vang0982s00030, Vang02g11810, Vang10g03780, Vang03g13550, Vang03g16610, Vang01g09140, Vang08g06930, Vang04g09090, Vang01g10030, Vang06g19920, Vang0112s00430, Vang10g04660, Vang05g03990, Vang05g09100, Vang07g06290, Vang0045ss01360, Vang04g15090, Vang0206s00020, Vang0038s00180,
Vang05g10440, Vang11g10130, Vang02g12960, Vang0510s00060, Vang06g11020, Vang02g00850, Vang0033ss00070, Vang0032ss00080, Vang0137s00170, Vang11g12380, Vang0052ss00170, Vang06g05630, Vang0045ss01530, Vang04g14890, Vang04g10760, Vang1271s00010, Vang01g04190, Vang0845s00010, Vang06g21820, Vang03g06830, Vang02g09310, Vang0228s00060, Vang0155s00360, Vang1058s00010, Vang11g08630,
Vang0560s00050, Vang06g23680, Vang1384s00020, Vang05g00280, Vang0733s00070, Vang03g04900, Vang11g14150, Vang08g04710, Vang04g09990, Vang10g02470, Vang01g05840, Vang03g15650, Vang0345s00060, Vang0011ss00060, Vang02g14210, Vang0027ss00330, Vang0408s00180, Vang04g08560, Vang0022ss03380, Vang03g00730, Vang03g10170, Vang0021ss01750, Vang0786s00080, Vang0002ss00030, Vang0033ss00870,
Vang02g10410, Vang04g01160, Vang11g14630, Vang06g01100, Vang08g06280, Vang0819s00050, Vang0002ss02320, Vang09g04640, Vang04g06600, Vang0478s00020, Vang0326s00060, Vang0017s00430, Vang0255s00040, Vang03g07350, Vang07g00410, Vang05g09290, Vang0159s00290, Vang0330s00020, Vang06g14160, Vang0155s00210, Vang02g10090, Vang01g17090, Vang11g14480, Vang09g08720, Vang03g08330,
Vang04g09500, Vang06g19760, Vang09g02820, Vang02g08660, Vang0026ss00600, Vang03g12620, Vang01g10850, Vang02g01930, Vang02g02130, Vang01g16490, Vang01g15500, Vang03g06400, Vang03g13790, Vang11g10410, Vang2234s00010, Vang0543s00120, Vang0179s00250, Vang06g01840, Vang10g03840, Vang11g14580, Vang01g04750, Vang0349s00160, Vang0017s00930, Vang11g09330, Vang03g11690,
Vang04g16620, Vang0200s00140, Vang11g08080, Vang0394s00160, Vang0070s00270, Vang3044s00010, Vang01g00160, Vang01g14870, Vang0502s00010, Vang01g10500, Vang07g07170, Vang0057ss00350, Vang07g07960, Vang05g06370, Vang0076s00480, Vang0022ss03070, Vang0262s00030, Vang06g01030, Vang01g10370, Vang03g12510, Vang11g18440, Vang0196s00070, Vang09g06900, Vang0137s00320, Vang08g03790,
Vang07g05400, Vang05g02530, Vang0705s00080, Vang01g09370, Vang02g10100, Vang05g08160, Vang02g05980, Vang02g00080, Vang03g09170, Vang07g00130, Vang11g04000, Vang1112s00020, Vang0002ss01850, Vang0069ss01420
